Organism: Mus musculus (translated from human by orthology)

Regulation collected from pathway and interaction resources:
- Ar (Androgen receptor) regulates transcription of [this gene product] [HTRIdb; PMID 20610535]
- Esr2 (Estrogen receptor beta) regulates transcription of [this gene product] [PAZAR; PMID 21235772]
- Prdm14 (PR domain zinc finger protein 14) regulates transcription of [this gene product] [PAZAR, ReMap, DoRothEA confidence B; PMID 20953172]

Target: Tmco4
Identifier: Q91WU4
Protein name: Transmembrane and coiled-coil domain-containing protein 4